One subsystem of Vibrio_splendidus_S43_bc38_testmultiplegenomes (TheMEMOLab/SalmonMicrobialGenomeAtlas_SMGA), a genome-scale metabolic model of Vibrio splendidus: 64 reactions and 39 genes.
The model file names no subsystems; reactions are grouped by the subsystem or pathway that their identifiers have in BiGG, VMH, KEGG or MetaCyc, so a group may be only a fragment of its pathway.

- ATP + 2do5hmc5dp → ADP + 2do5hmc5tp in the cytosol. ATP 2 deoxy 5 hydroxymethylcytidine 5 diphosphate phosphotransferase (EC 2.7.4.6), encoded by Vibrio_splendidus_S43_bc38__testmultiplegenomes.RAST.CDS.2659.
- ATP + UDP ⇌ ADP + UTP in the cytosol. ATP UDP phosphotransferase (EC 2.7.4.6), encoded by Vibrio_splendidus_S43_bc38__testmultiplegenomes.RAST.CDS.2659.
- UTP + Cytidine → H+ + UDP + CMP in the cytosol. UTP cytidine 5 phosphotransferase (EC 2.7.1.48), encoded by Vibrio_splendidus_S43_bc38__testmultiplegenomes.RAST.CDS.1010.
- ATP + Ammonium + UTP → 2 H+ + ADP + Phosphate + CTP in the cytosol. UTP ammonia ligase ADP forming (EC 6.3.4.2), encoded by Vibrio_splendidus_S43_bc38__testmultiplegenomes.RAST.CDS.467.
- H2O + CTP → 2 H+ + Diphosphate + CMP in the cytosol. CTP diphosphohydrolase diphosphate forming (EC 3.6.1.-, 3.6.1.65, 3.6.1.8), encoded by Vibrio_splendidus_S43_bc38__testmultiplegenomes.RAST.CDS.466.
- ATP + CDP ⇌ ADP + CTP in the cytosol. ATP CDP phosphotransferase (EC 2.7.4.6), encoded by Vibrio_splendidus_S43_bc38__testmultiplegenomes.RAST.CDS.2659.
- CTP + Reduced thioredoxin → H2O + DCTP + Oxidized thioredoxin in the cytosol. 2 Deoxyuridine 5 triphosphate oxydized thioredoxin 2 oxidoreductase (EC 1.17.4.2), encoded by Vibrio_splendidus_S43_bc38__testmultiplegenomes.RAST.CDS.3370.
- ATP + DCDP ⇌ ADP + DCTP in the cytosol. ATP dCDP phosphotransferase (EC 2.7.4.6), encoded by Vibrio_splendidus_S43_bc38__testmultiplegenomes.RAST.CDS.2659.
- Uridine + DCTP ⇌ H+ + UMP + DCDP in the cytosol. dCTP uridine 5 phosphotransferase (EC 2.7.1.48), encoded by Vibrio_splendidus_S43_bc38__testmultiplegenomes.RAST.CDS.1010.
- ATP + H+ + DCMP ⇌ ADP + DCDP in the cytosol. ATP dCMP phosphotransferase (EC 2.7.4.14, 2.7.4.25), encoded by Vibrio_splendidus_S43_bc38__testmultiplegenomes.RAST.CDS.2185.
- Cytidine + DCTP ⇌ H+ + CMP + DCDP in the cytosol. dCTP cytidine 5 phosphotransferase (EC 2.7.1.48), encoded by Vibrio_splendidus_S43_bc38__testmultiplegenomes.RAST.CDS.1010.
- ATP + H+ + UMP ⇌ ADP + UDP in the cytosol. ATP UMP phosphotransferase (EC 2.7.4.14, 2.7.4.22, 2.7.4.4), encoded by Vibrio_splendidus_S43_bc38__testmultiplegenomes.RAST.CDS.728.
- H2O + UMP → Phosphate + Uridine in the cytosol. Uridine 5 monophosphate phosphohydrolase (EC 3.1.3.5), encoded by (Vibrio_splendidus_S43_bc38__testmultiplegenomes.RAST.CDS.2692 or Vibrio_splendidus_S43_bc38__testmultiplegenomes.RAST.CDS.48) or (Vibrio_splendidus_S43_bc38__testmultiplegenomes.RAST.CDS.4627 or Vibrio_splendidus_S43_bc38__testmultiplegenomes.RAST.CDS.3472 or Vibrio_splendidus_S43_bc38__testmultiplegenomes.RAST.CDS.2517 or Vibrio_splendidus_S43_bc38__testmultiplegenomes.RAST.CDS.4102) or Vibrio_splendidus_S43_bc38__testmultiplegenomes.RAST.CDS.473.
- ATP + Uridine → H+ + ADP + UMP in the cytosol. ATP uridine 5 phosphotransferase (EC 2.7.1.48), encoded by Vibrio_splendidus_S43_bc38__testmultiplegenomes.RAST.CDS.1010.
- ITP + Uridine ⇌ H+ + UMP + IDP in the cytosol. ITP uridine 5 phosphotransferase (EC 2.7.1.48), encoded by Vibrio_splendidus_S43_bc38__testmultiplegenomes.RAST.CDS.1010.
- Cytidine + ITP ⇌ H+ + CMP + IDP in the cytosol. ITP cytidine 5 phosphotransferase (EC 2.7.1.48), encoded by Vibrio_splendidus_S43_bc38__testmultiplegenomes.RAST.CDS.1010.
- Uridine + DATP ⇌ H+ + UMP + DADP in the cytosol. dATP uridine 5 phosphotransferase (EC 2.7.1.48), encoded by Vibrio_splendidus_S43_bc38__testmultiplegenomes.RAST.CDS.1010.
- Cytidine + DATP ⇌ H+ + CMP + DADP in the cytosol. dATP cytidine 5 phosphotransferase (EC 2.7.1.48), encoded by Vibrio_splendidus_S43_bc38__testmultiplegenomes.RAST.CDS.1010.
- Uridine + DGTP ⇌ H+ + UMP + DGDP in the cytosol. dGTP uridine 5 phosphotransferase (EC 2.7.1.48), encoded by Vibrio_splendidus_S43_bc38__testmultiplegenomes.RAST.CDS.1010.
- Cytidine + DGTP ⇌ H+ + CMP + DGDP in the cytosol. dGTP cytidine 5 phosphotransferase (EC 2.7.1.48), encoded by Vibrio_splendidus_S43_bc38__testmultiplegenomes.RAST.CDS.1010.
- Uridine + DUTP ⇌ H+ + UMP + DUDP in the cytosol. dUTP uridine 5 phosphotransferase (EC 2.7.1.48), encoded by Vibrio_splendidus_S43_bc38__testmultiplegenomes.RAST.CDS.1010.
- ATP + H+ + DUMP ⇌ ADP + DUDP in the cytosol. ATP dUMP phosphotransferase (EC 2.7.4.4, 2.7.4.9), encoded by Vibrio_splendidus_S43_bc38__testmultiplegenomes.RAST.CDS.1028.
- ATP + DUDP ⇌ ADP + DUTP in the cytosol. ATP dUDP phosphotransferase (EC 2.7.4.6), encoded by Vibrio_splendidus_S43_bc38__testmultiplegenomes.RAST.CDS.2659.
- Cytidine + DUTP ⇌ H+ + CMP + DUDP in the cytosol. dUTP cytidine 5 phosphotransferase (EC 2.7.1.48), encoded by Vibrio_splendidus_S43_bc38__testmultiplegenomes.RAST.CDS.1010.
- UTP + Uridine → H+ + UDP + UMP in the cytosol. UTP uridine 5 phosphotransferase (EC 2.7.1.48), encoded by Vibrio_splendidus_S43_bc38__testmultiplegenomes.RAST.CDS.1010.
- GTP + Uridine → H+ + UMP + GDP in the cytosol. GTP uridine 5 phosphotransferase (EC 2.7.1.48), encoded by Vibrio_splendidus_S43_bc38__testmultiplegenomes.RAST.CDS.1010.
- Phosphate + Uridine ⇌ Uracil + Alpha-D-Ribose 1-phosphate in the cytosol. Uridine phosphate alpha D ribosyltransferase (EC 2.4.2.2, 2.4.2.3), encoded by Vibrio_splendidus_S43_bc38__testmultiplegenomes.RAST.CDS.2209.
- 5-Phospho-alpha-D-ribose 1-diphosphate + Uracil → H+ + Diphosphate + UMP in the cytosol. UMP diphosphate phospho alpha D ribosyltransferase (EC 2.4.2.9), encoded by Vibrio_splendidus_S43_bc38__testmultiplegenomes.RAST.CDS.760.
- Phosphate + Deoxyuridine ⇌ Uracil + 2-Deoxy-D-ribose 1-phosphate in the cytosol. deoxyuridine orthophosphate 2 deoxy D ribosyltransferase (EC 2.4.2.1, 2.4.2.23, 2.4.2.3), encoded by Vibrio_splendidus_S43_bc38__testmultiplegenomes.RAST.CDS.591 or Vibrio_splendidus_S43_bc38__testmultiplegenomes.RAST.CDS.4585.
- Phosphate + Thymidine ⇌ Thymine + 2-Deoxy-D-ribose 1-phosphate in the cytosol. thymidine phosphate deoxy alpha D ribosyltransferase (EC 2.4.2.2, 2.4.2.4), encoded by Vibrio_splendidus_S43_bc38__testmultiplegenomes.RAST.CDS.589.
- Uridine + DTTP → H+ + UMP + DTDP in the cytosol. dTTP uridine 5 phosphotransferase (EC 2.7.1.48), encoded by Vibrio_splendidus_S43_bc38__testmultiplegenomes.RAST.CDS.1010.
- ATP + DTDP ⇌ ADP + DTTP in the cytosol. ATP dTDP phosphotransferase (EC 2.7.4.6), encoded by Vibrio_splendidus_S43_bc38__testmultiplegenomes.RAST.CDS.2659.
- Cytidine + DTTP → H+ + CMP + DTDP in the cytosol. dTTP cytidine 5 phosphotransferase (EC 2.7.1.48), encoded by Vibrio_splendidus_S43_bc38__testmultiplegenomes.RAST.CDS.1010.
- ATP + H+ + DTMP ⇌ ADP + DTDP in the cytosol. ATP dTMP phosphotransferase (EC 2.7.4.12, 2.7.4.13, 2.7.4.9), encoded by Vibrio_splendidus_S43_bc38__testmultiplegenomes.RAST.CDS.1028.
- ATP + H2O + L-Glutamine + UTP → 2 H+ + ADP + Phosphate + L-Glutamate + CTP in the cytosol. UTP L glutamine amido ligase ADP forming (EC 6.3.4.2), encoded by Vibrio_splendidus_S43_bc38__testmultiplegenomes.RAST.CDS.467.
- H2O + UTP → 2 H+ + Diphosphate + UMP in the cytosol. Uridine triphosphate pyrophosphohydrolase (EC 3.6.1.19, 3.6.1.8), encoded by Vibrio_splendidus_S43_bc38__testmultiplegenomes.RAST.CDS.466.
- UTP + Reduced thioredoxin → H2O + DUTP + Oxidized thioredoxin in the cytosol. 2 Deoxyuridine 5 triphosphate oxydized thioredoxin 2 oxidoreductase (EC 1.17.4.2), encoded by Vibrio_splendidus_S43_bc38__testmultiplegenomes.RAST.CDS.3370.
- H2O + UDPglucose → 2 H+ + UMP + D-Glucose 1-phosphate in the cytosol. UDP glucose glucophosphohydrolase (EC 3.6.1.45, 3.6.1.8, 3.6.1.9), encoded by Vibrio_splendidus_S43_bc38__testmultiplegenomes.RAST.CDS.2517.
- H2O + CMP ⇌ Cytosine + Alpha-D-Ribose 5-phosphate in the cytosol. Cytidine 5 monophosphate phosphoribohydrolase (EC 3.2.2.10), encoded by Vibrio_splendidus_S43_bc38__testmultiplegenomes.RAST.CDS.681.
- H2O + H+ + Cytosine → Ammonium + Uracil in the cytosol. Cytosine aminohydrolase (EC 3.5.4.1), encoded by Vibrio_splendidus_S43_bc38__testmultiplegenomes.RAST.CDS.3906.
- H2O + CMP → Phosphate + Cytidine in the cytosol. Cytidine 5 monophosphate phosphohydrolase (EC 3.1.3.5, 3.1.3.91), encoded by (Vibrio_splendidus_S43_bc38__testmultiplegenomes.RAST.CDS.48 or Vibrio_splendidus_S43_bc38__testmultiplegenomes.RAST.CDS.2692) or (Vibrio_splendidus_S43_bc38__testmultiplegenomes.RAST.CDS.4627 or Vibrio_splendidus_S43_bc38__testmultiplegenomes.RAST.CDS.4102 or Vibrio_splendidus_S43_bc38__testmultiplegenomes.RAST.CDS.2517 or Vibrio_splendidus_S43_bc38__testmultiplegenomes.RAST.CDS.3472) or Vibrio_splendidus_S43_bc38__testmultiplegenomes.RAST.CDS.473.
- ATP + Cytidine → H+ + ADP + CMP in the cytosol. ATP cytidine 5 phosphotransferase (EC 2.7.1.-, 2.7.1.213, 2.7.1.48), encoded by Vibrio_splendidus_S43_bc38__testmultiplegenomes.RAST.CDS.1010.
- GTP + Cytidine → H+ + GDP + CMP in the cytosol. GTP cytidine 5 phosphotransferase (EC 2.7.1.-, 2.7.1.48), encoded by Vibrio_splendidus_S43_bc38__testmultiplegenomes.RAST.CDS.1010.
- H2O + H+ + Cytidine → Ammonium + Uridine in the cytosol. Cytidine aminohydrolase (EC 3.5.4.5), encoded by Vibrio_splendidus_S43_bc38__testmultiplegenomes.RAST.CDS.1825.
- ATP + H+ + CMP ⇌ ADP + CDP in the cytosol. ATP CMP phosphotransferase (EC 2.7.4.14, 2.7.4.25), encoded by Vibrio_splendidus_S43_bc38__testmultiplegenomes.RAST.CDS.2185.
- CDP + Reduced thioredoxin → H2O + DCDP + Oxidized thioredoxin in the cytosol. 2 Deoxycytidine diphosphate oxidized thioredoxin 2 oxidoreductase (EC 1.17.4.1), encoded by Vibrio_splendidus_S43_bc38__testmultiplegenomes.RAST.CDS.1232 or Vibrio_splendidus_S43_bc38__testmultiplegenomes.RAST.CDS.1233.
- 2 ATP + H2O + L-Glutamine + Bicarbonate → 2 H+ + 2 ADP + Phosphate + L-Glutamate + Carbamoyl phosphate in the cytosol. hydrogen carbonate L glutamine amido ligase ADP forming carbamate phosphorylating (EC 6.3.5.5), encoded by Vibrio_splendidus_S43_bc38__testmultiplegenomes.RAST.CDS.2791 and Vibrio_splendidus_S43_bc38__testmultiplegenomes.RAST.CDS.2792.
- Carbamoyl phosphate + L-Aspartate → H+ + Phosphate + N-Carbamoyl-L-aspartate in the cytosol. carbamoyl phosphate L aspartate carbamoyltransferase (EC 2.1.3.2), encoded by (Vibrio_splendidus_S43_bc38__testmultiplegenomes.RAST.CDS.173 or Vibrio_splendidus_S43_bc38__testmultiplegenomes.RAST.CDS.357) or (Vibrio_splendidus_S43_bc38__testmultiplegenomes.RAST.CDS.356 or Vibrio_splendidus_S43_bc38__testmultiplegenomes.RAST.CDS.172).
- H2O + dhor_S ⇌ H+ + N-Carbamoyl-L-aspartate in the cytosol. S dihydroorotate amidohydrolase (EC 3.5.2.3), encoded by Vibrio_splendidus_S43_bc38__testmultiplegenomes.RAST.CDS.4670.
- H2O + H+ + 5mtc → Ammonium + Thymine in the cytosol. 5 Methylcytosine aminohydrolase (EC 3.5.4.1), encoded by Vibrio_splendidus_S43_bc38__testmultiplegenomes.RAST.CDS.3906.
- H2O + H+ + DCMP → Ammonium + DUMP in the cytosol. dCMP aminohydrolase (EC 3.5.4.12), encoded by Vibrio_splendidus_S43_bc38__testmultiplegenomes.RAST.CDS.4748.
- 5,10-Methylenetetrahydrofolate + DUMP → 7,8-Dihydrofolate + DTMP in the cytosol. 5 10 Methylenetetrahydrofolate dUMP C methyltransferase (EC 2.1.1.45), encoded by Vibrio_splendidus_S43_bc38__testmultiplegenomes.RAST.CDS.2741.
- H2O + DTMP → Phosphate + Thymidine in the cytosol. Thymidylate 5 phosphohydrolase (EC 3.1.3.35, 3.1.3.5), encoded by (Vibrio_splendidus_S43_bc38__testmultiplegenomes.RAST.CDS.2692 or Vibrio_splendidus_S43_bc38__testmultiplegenomes.RAST.CDS.48) or (Vibrio_splendidus_S43_bc38__testmultiplegenomes.RAST.CDS.3472 or Vibrio_splendidus_S43_bc38__testmultiplegenomes.RAST.CDS.2517 or Vibrio_splendidus_S43_bc38__testmultiplegenomes.RAST.CDS.4102 or Vibrio_splendidus_S43_bc38__testmultiplegenomes.RAST.CDS.4627) or Vibrio_splendidus_S43_bc38__testmultiplegenomes.RAST.CDS.473.
- ATP + Thymidine → H+ + ADP + DTMP in the cytosol. ATP thymidine 5 phosphotransferase (EC 2.7.1.21), encoded by Vibrio_splendidus_S43_bc38__testmultiplegenomes.RAST.CDS.2141.
- H2O + DUMP → Phosphate + Deoxyuridine in the cytosol. 2 Deoxyuridine 5 monophosphate phosphohydrolase (EC 3.1.3.5), encoded by Vibrio_splendidus_S43_bc38__testmultiplegenomes.RAST.CDS.473 or Vibrio_splendidus_S43_bc38__testmultiplegenomes.RAST.CDS.473 or (Vibrio_splendidus_S43_bc38__testmultiplegenomes.RAST.CDS.4102 or Vibrio_splendidus_S43_bc38__testmultiplegenomes.RAST.CDS.3472 or Vibrio_splendidus_S43_bc38__testmultiplegenomes.RAST.CDS.2517 or Vibrio_splendidus_S43_bc38__testmultiplegenomes.RAST.CDS.4627) or (Vibrio_splendidus_S43_bc38__testmultiplegenomes.RAST.CDS.48 or Vibrio_splendidus_S43_bc38__testmultiplegenomes.RAST.CDS.2692).
- ATP + Deoxyuridine → H+ + ADP + DUMP in the cytosol. ATP deoxyuridine 5 phosphotransferase (EC 2.7.1.21), encoded by Vibrio_splendidus_S43_bc38__testmultiplegenomes.RAST.CDS.2141.
- H2O + DCMP → Phosphate + Deoxycytidine in the cytosol. 2 Deoxycytidine 5 monophosphate phosphohydrolase (EC 3.1.3.-, 3.1.3.5), encoded by Vibrio_splendidus_S43_bc38__testmultiplegenomes.RAST.CDS.473 or (Vibrio_splendidus_S43_bc38__testmultiplegenomes.RAST.CDS.4627 or Vibrio_splendidus_S43_bc38__testmultiplegenomes.RAST.CDS.3472 or Vibrio_splendidus_S43_bc38__testmultiplegenomes.RAST.CDS.2517 or Vibrio_splendidus_S43_bc38__testmultiplegenomes.RAST.CDS.4102) or (Vibrio_splendidus_S43_bc38__testmultiplegenomes.RAST.CDS.48 or Vibrio_splendidus_S43_bc38__testmultiplegenomes.RAST.CDS.2692).
- H2O + H+ + Deoxycytidine → Ammonium + Deoxyuridine in the cytosol. Deoxycytidine aminohydrolase (EC 3.5.4.14, 3.5.4.5), encoded by Vibrio_splendidus_S43_bc38__testmultiplegenomes.RAST.CDS.1825.
- 5-Phospho-alpha-D-ribose 1-diphosphate + Orotate → H+ + Diphosphate + Orotidine 5'-phosphate in the cytosol. Orotidine 5 phosphate diphosphate phospho alpha D ribosyl transferase (EC 2.4.2.10), encoded by Vibrio_splendidus_S43_bc38__testmultiplegenomes.RAST.CDS.3106.
- H+ + Orotidine 5'-phosphate → CO2 + UMP in the cytosol. orotidine 5 phosphate carboxy lyase UMP forming (EC 4.1.1.23), encoded by Vibrio_splendidus_S43_bc38__testmultiplegenomes.RAST.CDS.2180.
- H2O + 2',3'-Cyclic UMP → H+ + 3 UMP in the cytosol. 2 3 Cyclic UMP 3 nucleotidohydrolase (EC 3.1.4.16), encoded by Vibrio_splendidus_S43_bc38__testmultiplegenomes.RAST.CDS.4627 or Vibrio_splendidus_S43_bc38__testmultiplegenomes.RAST.CDS.308.
- H2O + 2',3'-Cyclic CMP → H+ + 3 CMP in the cytosol. 2 3 Cyclic CMP 3 nucleotidohydrolase (EC 3.1.4.16), encoded by Vibrio_splendidus_S43_bc38__testmultiplegenomes.RAST.CDS.4627 or Vibrio_splendidus_S43_bc38__testmultiplegenomes.RAST.CDS.308.
- NADP+ + Reduced thioredoxin → H+ + NADPH + Oxidized thioredoxin in the cytosol. NADPH oxidized thioredoxin oxidoreductase (EC 1.6.4.5, 1.8.1.9), encoded by Vibrio_splendidus_S43_bc38__testmultiplegenomes.RAST.CDS.1270.
- UDP + Reduced thioredoxin → H2O + DUDP + Oxidized thioredoxin in the cytosol. 2 Deoxyuridine 5 diphosphate oxidized thioredoxin 2 oxidoreductase (EC 1.17.4.1), encoded by Vibrio_splendidus_S43_bc38__testmultiplegenomes.RAST.CDS.1232 or Vibrio_splendidus_S43_bc38__testmultiplegenomes.RAST.CDS.1233.

Subsystem: Pyrimidine metabolism